Organism: Alkalibacterium thalassium. Proteins placed by automatic annotation (unreviewed entries).

Sub-pathway: D-ribose 5-phosphate from beta-D-ribopyranose
Step 2 of 2: ribokinase (EC 2.7.1.15). Genes: rbsK (SAMN04488098_10848, A0A1G9FQR0)
  D-ribose + ATP = D-ribose 5-phosphate + ADP + H(+) [RHEA:13697]

Pathway: D-ribose degradation (carbohydrate metabolism) in Alkalibacterium thalassium.
